Organism: Enterococcus ratti. Proteins placed by automatic annotation (unreviewed entries).

Sub-pathway: CoA from (R)-pantothenate
Step 1 of 5: pantothenate kinase (EC 2.7.1.33). Genes: coaA (RV14_GL001375, A0A1L8WR36)
  (R)-pantothenate + ATP = (R)-4'-phosphopantothenate + ADP + H(+) [RHEA:16373]
Step 4 of 5: pantetheine-phosphate adenylyltransferase (EC 2.7.7.3). Genes: coaD (RV14_GL001196, A0A1L8WB41)
  (R)-4'-phosphopantetheine + ATP + H(+) = 3'-dephospho-CoA + diphosphate [RHEA:19801]
Step 5 of 5: dephospho-CoA kinase (EC 2.7.1.24). Genes: coaE (RV14_GL002110, A0A1L8WP70)
  3'-dephospho-CoA + ATP = ADP + CoA + H(+) [RHEA:18245]

Pathway: coenzyme A biosynthesis (cofactor biosynthesis) in Enterococcus ratti.
